# Phosphonate and phosphinate metabolism - Sphingomonas xanthus
KEGG pathway sxa00440
Organism: Sphingomonas xanthus (Prokaryotes > Bacteria > Alphaproteobacteria > Sphingomonas)
Derived from the reference map by orthology, which does not show that the pathway is active here.
Class: Metabolism > Metabolism of other amino acids

[Reactions]
alpha-D-Ribose 1,2-cyclic phosphate 5-phosphate => D-Ribose 1,5-bisphosphate. alpha-D-Ribose 1,2-cyclic phosphate 5-phosphate + H2O <=> D-Ribose 1,5-bisphosphate (R10205, EC 3.1.4.55). Catalysed by phosphoribosyl 1,2-cyclic phosphate phosphodiesterase: FMM02_00685.
2-Aminoethylphosphonate => (2-Amino-1-hydroxyethyl)phosphonate. 2-Aminoethylphosphonate + 2-Oxoglutarate + Oxygen <=> (2-Amino-1-hydroxyethyl)phosphonate + Succinate + CO2 (R10724, EC 1.14.11.46). Catalysed by 2-aminoethylphosphonate dioxygenase: FMM02_04075.
